RNA polymerase in Acidovorax carolinensis NA2

Genome GCF_002157165.1 (Betaproteobacteria); 8 of 16 orthologous groups present.

- RpoA, DNA-directed RNA polymerase, alpha subunit/40 kD subunit (COG0202): CBP33_RS16865 (WP_005793666.1, 330 aa)
- RpoB, DNA-directed RNA polymerase, beta subunit/140 kD subunit (COG0085): CBP33_RS01645 (WP_086911094.1, 1370 aa)
- RpoC, DNA-directed RNA polymerase, beta' subunit/160 kD subunit (COG0086): CBP33_RS01650 (WP_086911095.1, 1408 aa)
- RpoD, DNA-directed RNA polymerase, sigma subunit (sigma70/sigma32) (COG0568): CBP33_RS04025 (WP_086911491.1, 313 aa), CBP33_RS12940 (WP_086912898.1, 790 aa)
- RpoE, DNA-directed RNA polymerase specialized sigma subunit, sigma24 family (COG1595): CBP33_RS03465 (WP_086911397.1, 241 aa), CBP33_RS09575 (WP_086914060.1, 184 aa), CBP33_RS11270 (WP_086912631.1, 170 aa), CBP33_RS12100 (WP_086912762.1, 189 aa), CBP33_RS13865 (WP_086913059.1, 208 aa)
- RpoN, DNA-directed RNA polymerase specialized sigma subunit, sigma54 homolog (COG1508): CBP33_RS17450 (WP_086913635.1, 529 aa)
- RpoZ, DNA-directed RNA polymerase, subunit K/omega (COG1758): CBP33_RS14675 (WP_005794722.1, 67 aa)
- FliA, DNA-directed RNA polymerase specialized sigma subunit (COG1191): CBP33_RS16100 (WP_086914207.1, 238 aa)
Not found in this genome: RpoE (COG3343), RpoEps (COG5503), RpoF (COG1460), RPB5 (COG2012), RPB7 (COG1095), RPB9 (COG1594), RPB11 (COG1761), RPC10 (COG1996)
